Organism: Marinobacter nauticus. Proteins placed by automatic annotation (unreviewed entries).

Sub-pathway: D-glyceraldehyde 3-phosphate and glycerone phosphate from D-glucose
Step 2 of 4: glucose-6-phosphate isomerase (EC 5.3.1.9). Genes: pgi (BEE62_17535, A0A1M2US22)
  alpha-D-glucose 6-phosphate = beta-D-fructose 6-phosphate [RHEA:11816]
Step 3 of 4: diphosphate--fructose-6-phosphate 1-phosphotransferase (EC 2.7.1.90). Genes: pfp (BEE62_15060, A0A1M2V106)
  beta-D-fructose 6-phosphate + diphosphate = beta-D-fructose 1,6-bisphosphate + phosphate + H(+) [RHEA:13613]
Step 4 of 4: fructose-bisphosphate aldolase (EC 4.1.2.13). Genes: BEE62_04825 (A0A1M2UVV5), BEE62_08985 (A0A1M2UXX4)
  beta-D-fructose 1,6-bisphosphate = D-glyceraldehyde 3-phosphate + dihydroxyacetone phosphate [RHEA:14729]

Sub-pathway: D-glyceraldehyde 3-phosphate from glycerone phosphate
Step 1 of 1: triose-phosphate isomerase (EC 5.3.1.1). Genes: tpiA (BEE62_03525, A0A1M2UV68)
  D-glyceraldehyde 3-phosphate = dihydroxyacetone phosphate [RHEA:18585]

Sub-pathway: pyruvate from D-glyceraldehyde 3-phosphate
Step 2 of 5: phosphoglycerate kinase (EC 2.7.2.3). Genes: pgk (BEE62_04820, A0A1M2UVT1)
  (2R)-3-phosphoglycerate + ATP = (2R)-3-phospho-glyceroyl phosphate + ADP [RHEA:14801]
Step 3 of 5: phosphoglycerate mutase (2,3-diphosphoglycerate-dependent) (EC 5.4.2.11); phosphoglycerate mutase (2,3-diphosphoglycerate-independent) (EC 5.4.2.12). Genes: gpmI (BEE62_03965, A0A1M2UVF2)
  (2R)-2-phosphoglycerate = (2R)-3-phosphoglycerate [RHEA:15901]
Step 4 of 5: phosphopyruvate hydratase (EC 4.2.1.11). Genes: eno (BEE62_08250, A0A1M2UXK9)
  (2R)-2-phosphoglycerate = phosphoenolpyruvate + H2O [RHEA:10164]
Step 5 of 5: pyruvate kinase (EC 2.7.1.40). Genes: BEE62_11930 (A0A1M2UZF8)
  pyruvate + ATP = phosphoenolpyruvate + ADP + H(+) [RHEA:18157]

Pathway: glycolysis (carbohydrate degradation) in Marinobacter nauticus.
